Methylglyoxal degradation in Sulfurivirga caldicuralii

Class: Secondary metabolite metabolism. Proteins placed by automatic annotation (unreviewed entries).

Sub-pathway: (R)-lactate from methylglyoxal
Step 1 of 2: lactoylglutathione lyase (EC 4.4.1.5). Genes: SAMN05443662_0782 (A0A1N6EUV9)
  (R)-S-lactoylglutathione = methylglyoxal + glutathione [RHEA:19069]
Step 2 of 2: hydroxyacylglutathione hydrolase (EC 3.1.2.6). Genes: gloB (SAMN05443662_0922, A0A1N6F565)
  an S-(2-hydroxyacyl)glutathione + H2O = a 2-hydroxy carboxylate + glutathione + H(+) [RHEA:21864]
